Carbapenem biosynthesis - Atlantibacter hermannii
KEGG pathway ahn00332
Organism: Atlantibacter hermannii (Prokaryotes > Bacteria > Enterobacteria > Atlantibacter)
Genes are placed on KEGG's reference pathway by orthology. The organism may not use every step.
Class: Metabolism > Biosynthesis of other secondary metabolites

Reactions
L-Glutamate => L-Glutamyl 5-phosphate. ATP + L-Glutamate <=> ADP + L-Glutamyl 5-phosphate (R00239, EC 2.7.2.11). Catalysed by glutamate 5-kinase: proB (NCTC12129_01044).
L-Glutamyl 5-phosphate => L-Glutamate 5-semialdehyde. L-Glutamate 5-semialdehyde + Orthophosphate + NADP+ <=> L-Glutamyl 5-phosphate + NADPH + H+ (R03313, EC 1.2.1.41). Catalysed by glutamate-5-semialdehyde dehydrogenase: proA_1 (NCTC12129_01045).
